A KEGG organism pathway
Organism: Streptomyces longhuiensis (Prokaryotes > Bacteria > Actinomycetota > Streptomyces)
Derived from the reference map by orthology, which does not show that the pathway is active here.

## Reaction sequence 1
(1) Cob(II)yrinate a,c diamide => Adenosyl cobyrinate a,c diamide. 2 ATP + 2 Cob(II)yrinate a,c diamide + [Reduced NADPH---hemoprotein reductase] <=> 2 Triphosphate + 2 Adenosyl cobyrinate a,c diamide + [Oxidized NADPH---hemoprotein reductase] (R12184, EC 2.5.1.17). Catalysed by cob(I)alamin adenosyltransferase: LGI35_29520; cob(I)alamin adenosyltransferase: cobO (LGI35_12890).
(2) Adenosyl cobyrinate a,c diamide => Adenosyl cobyrinate hexaamide. Adenosyl cobyrinate a,c diamide + 4 L-Glutamine + 4 ATP + 4 H2O <=> Adenosyl cobyrinate hexaamide + 4 L-Glutamate + 4 Orthophosphate + 4 ADP (R05225, EC 6.3.5.10). Catalysed by adenosylcobyric acid synthase: LGI35_12875.
(3) Adenosyl cobyrinate hexaamide => Adenosyl cobinamide. ATP + Adenosyl cobyrinate hexaamide + (R)-1-Aminopropan-2-ol <=> ADP + Orthophosphate + Adenosyl cobinamide (R07302, EC 6.3.1.10). Catalysed by adenosylcobinamide-phosphate synthase: LGI35_12870.
(4) Adenosyl cobinamide => Adenosyl cobinamide phosphate. Adenosyl cobinamide + ATP <=> Adenosyl cobinamide phosphate + ADP (R05221, EC 2.7.1.156). Catalysed by adenosylcobinamide kinase / adenosylcobinamide-phosphate guanylyltransferase: LGI35_14760. Alternatively: Adenosyl cobinamide + GTP <=> Adenosyl cobinamide phosphate + GDP (R06558, EC 2.7.1.156). Catalysed by adenosylcobinamide kinase / adenosylcobinamide-phosphate guanylyltransferase: LGI35_14760.
* Alternative to steps 3-4: Adenosyl cobyrinate hexaamide => Adenosyl cobinamide phosphate. Adenosyl cobyrinate hexaamide + D-1-Aminopropan-2-ol O-phosphate + ATP <=> Adenosyl cobinamide phosphate + ADP + Orthophosphate (R06529, EC 6.3.1.10). Catalysed by adenosylcobinamide-phosphate synthase: LGI35_12870.
(5) Adenosyl cobinamide phosphate => Adenosine-GDP-cobinamide. Adenosyl cobinamide phosphate + GTP <=> Adenosine-GDP-cobinamide + Diphosphate (R05222, EC 2.7.7.62). Catalysed by adenosylcobinamide kinase / adenosylcobinamide-phosphate guanylyltransferase: LGI35_14760.
(6) New starting compound: Dimethylbenzimidazole => N1-(5-Phospho-alpha-D-ribosyl)-5,6-dimethylbenzimidazole. Nicotinate D-ribonucleotide + Dimethylbenzimidazole <=> Nicotinate + N1-(5-Phospho-alpha-D-ribosyl)-5,6-dimethylbenzimidazole + H+ (R04148, EC 2.4.2.21). Catalysed by nicotinate-nucleotide--dimethylbenzimidazole phosphoribosyltransferase: cobT (LGI35_10930), cobT (LGI35_14770).
(7) N1-(5-Phospho-alpha-D-ribosyl)-5,6-dimethylbenzimidazole => alpha-Ribazole. N1-(5-Phospho-alpha-D-ribosyl)-5,6-dimethylbenzimidazole + H2O <=> alpha-Ribazole + Orthophosphate (R04594, EC 3.1.3.73). Catalysed by ribonuclease H / adenosylcobalamin/alpha-ribazole phosphatase: LGI35_15410.
(8) Adenosine-GDP-cobinamide + alpha-Ribazole => Cobamide coenzyme. Cobamide coenzyme + GMP <=> Adenosine-GDP-cobinamide + alpha-Ribazole (R05223, EC 2.7.8.26). Catalysed by adenosylcobinamide-GDP ribazoletransferase: LGI35_14790.

## Reaction sequence 2
(1) L-Glutamyl-tRNA(Glu) => (S)-4-Amino-5-oxopentanoate. L-Glutamyl-tRNA(Glu) + NADPH + H+ <=> (S)-4-Amino-5-oxopentanoate + tRNA(Glu) + NADP+ (R04109, EC 1.2.1.70). Catalysed by glutamyl-tRNA reductase: LGI35_25515.
(2) (S)-4-Amino-5-oxopentanoate => 5-Aminolevulinate. 5-Aminolevulinate <=> (S)-4-Amino-5-oxopentanoate (R02272, EC 5.4.3.8). Catalysed by glutamate-1-semialdehyde 2,1-aminomutase: LGI35_03065, hemL (LGI35_25650).
(3) 5-Aminolevulinate => Porphobilinogen. 2 5-Aminolevulinate <=> Porphobilinogen + 2 H2O (R00036, EC 4.2.1.24). Catalysed by porphobilinogen synthase: hemB (LGI35_00235), hemB (LGI35_25530).
(4) Porphobilinogen => Hydroxymethylbilane. 4 Porphobilinogen + H2O <=> Hydroxymethylbilane + 4 Ammonia (R00084, EC 2.5.1.61). Catalysed by hydroxymethylbilane synthase: hemC (LGI35_07295), hemC (LGI35_25520).
(5) Hydroxymethylbilane => Uroporphyrinogen III. Hydroxymethylbilane <=> Uroporphyrinogen III + H2O (R03165, EC 4.2.1.75). Catalysed by uroporphyrinogen-III synthase: LGI35_19170; uroporphyrinogen III methyltransferase / synthase: LGI35_25525.
(6) Uroporphyrinogen III => Coproporphyrinogen III. Uroporphyrinogen III <=> Coproporphyrinogen III + 4 CO2 (R03197, EC 4.1.1.37). Catalysed by uroporphyrinogen decarboxylase: hemE (LGI35_32895).
(7) Coproporphyrinogen III => Coproporphyrin III. Coproporphyrinogen III + 3 Oxygen <=> Coproporphyrin III + 3 Hydrogen peroxide (R04178, EC 1.3.3.15). Catalysed by protoporphyrinogen/coproporphyrinogen III oxidase: hemG (LGI35_32915).
(8) Coproporphyrin III => Fe-coproporphyrin III. Fe-coproporphyrin III + 2 H+ <=> Coproporphyrin III + Fe2+ (R11329, EC 4.99.1.9). Catalysed by protoporphyrin/coproporphyrin ferrochelatase: LGI35_32250.
(9) Fe-coproporphyrin III => Heme. Fe-coproporphyrin III + 2 Hydrogen peroxide <=> Heme + 2 CO2 + 4 H2O (R11522, EC 1.3.98.5). Catalysed by hydrogen peroxide-dependent heme synthase: LGI35_32920.

## Reaction sequence 3
(1) L-Glutamyl-tRNA(Glu) => (S)-4-Amino-5-oxopentanoate. Reaction R04109 (LGI35_25515), as in step 1 of reaction sequence 2.
(2) (S)-4-Amino-5-oxopentanoate => 5-Aminolevulinate. Reaction R02272 (LGI35_03065, hemL), as in step 2 of reaction sequence 2.
(3) 5-Aminolevulinate => Porphobilinogen. Reaction R00036 (hemB), as in step 3 of reaction sequence 2.
(4) Porphobilinogen => Hydroxymethylbilane. Reaction R00084 (hemC), as in step 4 of reaction sequence 2.
(5) Hydroxymethylbilane => Uroporphyrinogen III. Reaction R03165 (LGI35_19170, LGI35_25525), as in step 5 of reaction sequence 2.
(6) Uroporphyrinogen III => Precorrin 2. 2 S-Adenosyl-L-methionine + Uroporphyrinogen III <=> 2 S-Adenosyl-L-homocysteine + Precorrin 2 (R03194, EC 2.1.1.107). Catalysed by uroporphyrin-III C-methyltransferase / precorrin-2 dehydrogenase / sirohydrochlorin ferrochelatase: cobA (LGI35_10925); uroporphyrinogen III methyltransferase / synthase: LGI35_25525.
(7) Precorrin 2 => Sirohydrochlorin. Precorrin 2 + NAD+ <=> Sirohydrochlorin + NADH + H+ (R03947, EC 1.3.1.76). Catalysed by uroporphyrin-III C-methyltransferase / precorrin-2 dehydrogenase / sirohydrochlorin ferrochelatase: cobA.
(8) Sirohydrochlorin => Siroheme. Siroheme + 2 H+ <=> Fe2+ + Sirohydrochlorin (R02864, EC 4.99.1.4). Catalysed by uroporphyrin-III C-methyltransferase / precorrin-2 dehydrogenase / sirohydrochlorin ferrochelatase: cobA.

## Reaction sequence 4
(1) Uroporphyrinogen III => Precorrin 2. Reaction R03194 (cobA, LGI35_25525), as in step 6 of reaction sequence 3.
(2) Precorrin 2 => Sirohydrochlorin. Reaction R03947 (cobA), as in step 7 of reaction sequence 3.
(3) Sirohydrochlorin => Cobalt-sirohydrochlorin. Sirohydrochlorin + Cobalt ion <=> Cobalt-sirohydrochlorin + 2 H+ (R05807, EC 4.99.1.3). Catalysed by sirohydrochlorin cobaltochelatase: LGI35_12925.
(4) Cobalt-sirohydrochlorin => Cobalt-factor III. Cobalt-sirohydrochlorin + S-Adenosyl-L-methionine <=> Cobalt-factor III + S-Adenosyl-L-homocysteine (R05808, EC 2.1.1.151). Catalysed by precorrin-2/cobalt-factor-2 C20-methyltransferase: cobI (LGI35_12900).
(5) Cobalt-factor III => Cobalt-precorrin 4. S-Adenosyl-L-methionine + Cobalt-factor III + Reduced acceptor <=> S-Adenosyl-L-homocysteine + Cobalt-precorrin 4 + Acceptor (R11580, EC 2.1.1.272). Catalysed by cobalt-precorrin 5A hydrolase / cobalt-factor III methyltransferase / precorrin-3B C17-methyltransferase: cobJ (LGI35_12920).
(6) Cobalt-precorrin 4 => Cobalt-precorrin 5A. Cobalt-precorrin 4 + S-Adenosyl-L-methionine <=> Cobalt-precorrin 5A + S-Adenosyl-L-homocysteine (R05810, EC 2.1.1.271). Catalysed by precorrin-4/cobalt-precorrin-4 C11-methyltransferase: cobM (LGI35_12910).
(7) Cobalt-precorrin 5A => Cobalt-precorrin 5B. Cobalt-precorrin 5A + H2O <=> Cobalt-precorrin 5B + Acetaldehyde (R07772, EC 3.7.1.12). Catalysed by cobalt-precorrin 5A hydrolase / cobalt-factor III methyltransferase / precorrin-3B C17-methyltransferase: cobJ.
(8) Cobalt-precorrin 5B => Cobalt-precorrin 6. Cobalt-precorrin 5B + S-Adenosyl-L-methionine <=> Cobalt-precorrin 6 + S-Adenosyl-L-homocysteine (R07773, EC 2.1.1.195). Catalysed by cobalt-precorrin-5B (C1)-methyltransferase: LGI35_37350.
(9) Cobalt-precorrin 6 => Cobalt-dihydro-precorrin 6. Cobalt-precorrin 6 + NADH + H+ <=> Cobalt-dihydro-precorrin 6 + NAD+ (R05812, EC 1.3.1.106). Catalysed by precorrin-6A/cobalt-precorrin-6A reductase: LGI35_37360.
(10) Cobalt-dihydro-precorrin 6 => Cobalt-precorrin 7. Cobalt-dihydro-precorrin 6 + S-Adenosyl-L-methionine <=> Cobalt-precorrin 7 + S-Adenosyl-L-homocysteine + CO2 (R07774, EC 2.1.1.196). Catalysed by precorrin-6B C5,15-methyltransferase / cobalt-precorrin-6B C5,C15-methyltransferase: cbiE (LGI35_10935), cbiE (LGI35_12915).
(11) Cobalt-precorrin 7 => Cobalt-precorrin 8. Cobalt-precorrin 7 + S-Adenosyl-L-methionine <=> Cobalt-precorrin 8 + S-Adenosyl-L-homocysteine (R07775, EC 2.1.1.289). Catalysed by precorrin-6B C5,15-methyltransferase / cobalt-precorrin-6B C5,C15-methyltransferase: cbiE.
(12) Cobalt-precorrin 8 <=> Cobyrinate (R05814, EC 5.4.99.60). Catalysed by precorrin-8X/cobalt-precorrin-8 methylmutase: LGI35_37365.
(13) Cobyrinate => Cob(II)yrinate a,c diamide. Cobyrinate + 2 L-Glutamine + 2 ATP + 2 H2O <=> Cob(II)yrinate a,c diamide + 2 L-Glutamate + 2 ADP + 2 Orthophosphate (R05815, EC 6.3.5.11). Catalysed by cobyrinic acid a,c-diamide synthase: LGI35_12895.

## Reaction sequence 5 (genes listed for only part of it)
(1) L-Glutamate => L-Glutamyl-tRNA(Glu). tRNA(Glu) + L-Glutamate + ATP <=> L-Glutamyl-tRNA(Glu) + Diphosphate + AMP (R05578, EC 6.1.1.17). Catalysed by glutamyl-tRNA synthetase: gltX (LGI35_30460).
(2) L-Glutamyl-tRNA(Glu) => (S)-4-Amino-5-oxopentanoate. Reaction R04109 (LGI35_25515), as in step 1 of reaction sequence 2.
(3) (S)-4-Amino-5-oxopentanoate => 5-Aminolevulinate. Reaction R02272 (LGI35_03065, hemL), as in step 2 of reaction sequence 2.
(4) 5-Aminolevulinate => Porphobilinogen. Reaction R00036 (hemB), as in step 3 of reaction sequence 2.
(5) Porphobilinogen => Hydroxymethylbilane. Reaction R00084 (hemC), as in step 4 of reaction sequence 2.
(6) Hydroxymethylbilane => Uroporphyrinogen III. Reaction R03165 (LGI35_19170, LGI35_25525), as in step 5 of reaction sequence 2.
(7) Uroporphyrinogen III => Coproporphyrinogen III. Reaction R03197 (hemE), as in step 6 of reaction sequence 2.
(8) Coproporphyrinogen III => Protoporphyrinogen IX. Reaction R03220 or R06895. No gene is listed for this step.
(9) Protoporphyrinogen IX => Protoporphyrin. Protoporphyrinogen IX + 3 Oxygen <=> Protoporphyrin + 3 Hydrogen peroxide (R03222, EC 1.3.3.4). Catalysed by protoporphyrinogen/coproporphyrinogen III oxidase: hemG.
(10) Protoporphyrin => Heme. Protoporphyrin + Fe2+ <=> Heme + 2 H+ (R00310, EC 4.98.1.1). Catalysed by protoporphyrin/coproporphyrin ferrochelatase: LGI35_32250.

## Reaction sequence 6 (genes listed for only part of it)
(1) Uroporphyrinogen III => Precorrin 2. Reaction R03194 (cobA, LGI35_25525), as in step 6 of reaction sequence 3.
(2) Precorrin 2 => Precorrin 3A. S-Adenosyl-L-methionine + Precorrin 2 <=> S-Adenosyl-L-homocysteine + Precorrin 3A + H+ (R03948, EC 2.1.1.130). Catalysed by precorrin-2/cobalt-factor-2 C20-methyltransferase: cobI.
(3) Precorrin 3A => Precorrin 3B. Reaction R05217. No gene is listed for this step.
(4) Precorrin 3B => Precorrin 4. S-Adenosyl-L-methionine + Precorrin 3B <=> S-Adenosyl-L-homocysteine + Precorrin 4 (R05180, EC 2.1.1.131). Catalysed by cobalt-precorrin 5A hydrolase / cobalt-factor III methyltransferase / precorrin-3B C17-methyltransferase: cobJ.
(5) Precorrin 4 => Precorrin 5. S-Adenosyl-L-methionine + Precorrin 4 <=> S-Adenosyl-L-homocysteine + Precorrin 5 (R05181, EC 2.1.1.133). Catalysed by precorrin-4/cobalt-precorrin-4 C11-methyltransferase: cobM.
(6) Precorrin 5 => Precorrin 6X. Reaction R05219. No gene is listed for this step.
(7) Precorrin 6X => Precorrin 6Y. Precorrin 6Y + NADP+ <=> Precorrin 6X + NADPH + H+ (R05150, EC 1.3.1.54). Catalysed by precorrin-6A/cobalt-precorrin-6A reductase: LGI35_37360.
(8) Precorrin 6Y => Precorrin 8X. 2 S-Adenosyl-L-methionine + Precorrin 6Y <=> 2 S-Adenosyl-L-homocysteine + Precorrin 8X + CO2 (R05149, EC 2.1.1.132). Catalysed by precorrin-6B C5,15-methyltransferase / cobalt-precorrin-6B C5,C15-methyltransferase: cbiE.
(9) Precorrin 8X <=> Hydrogenobyrinate (R05177, EC 5.4.99.61). Catalysed by precorrin-8X/cobalt-precorrin-8 methylmutase: LGI35_37365.
(10) Hydrogenobyrinate => Hydrogenobyrinate a,c diamide. Hydrogenobyrinate + 2 L-Glutamine + 2 ATP + 2 H2O <=> Hydrogenobyrinate a,c diamide + 2 Orthophosphate + 2 L-Glutamate + 2 ADP (R05224, EC 6.3.5.9). Catalysed by cobyrinic acid a,c-diamide synthase: LGI35_12895.
(11) Hydrogenobyrinate a,c diamide => Cob(II)yrinate a,c diamide. Hydrogenobyrinate a,c diamide + Cobalt ion + ATP + H2O <=> Cob(II)yrinate a,c diamide + Orthophosphate + ADP + H+ (R05227, EC 6.6.1.2). Catalysed by cobaltochelatase CobN: cobN (LGI35_12880).

## Further reactions
* Cob(I)yrinate a,c diamide => Adenosyl cobyrinate a,c diamide. Cob(I)yrinate a,c diamide + ATP <=> Adenosyl cobyrinate a,c diamide + Triphosphate (R05220, EC 2.5.1.17). Catalysed by cob(I)alamin adenosyltransferase: LGI35_29520; cob(I)alamin adenosyltransferase: cobO.
* Uroporphyrinogen I => Coproporphyrinogen I. Uroporphyrinogen I <=> Coproporphyrinogen I + 4 CO2 (R04972, EC 4.1.1.37). Catalysed by uroporphyrinogen decarboxylase: hemE.
* Protoporphyrin => Magnesium protoporphyrin. ATP + Protoporphyrin + Magnesium cation + H2O <=> ADP + Orthophosphate + Magnesium protoporphyrin + 2 H+ (R03877, EC 6.6.1.1). Catalysed by magnesium chelatase subunit D: LGI35_12885.
* Fe2+ => Fe3+. Oxygen + 4 Fe2+ + 4 H+ <=> 4 Fe3+ + 2 H2O (R00078, EC 1.16.3.1). Catalysed by bacterioferritin: bfr (LGI35_14495).
* Biliverdin => Bilirubin. Bilirubin + Oxidised coenzyme F420-(gamma-Glu)n <=> Biliverdin + Reduced coenzyme F420-(gamma-Glu)n (R12481, EC 1.3.98.-). Catalysed by F420H(2)-dependent biliverdin reductase: LGI35_24065.
* Heme => Heme O. Heme + H2O + trans,trans-Farnesyl diphosphate <=> Heme O + Diphosphate (R07411, EC 2.5.1.141). Catalysed by heme o synthase: LGI35_13310.
* Heme O => Heme A. Heme O + H2O + 2 Acceptor <=> Heme A + 2 Reduced acceptor (R07412, EC 1.17.99.9). Catalysed by heme a synthase: LGI35_13295.
* Heme => Biliverdin + Fe2+. Heme + 6 Reduced ferredoxin + 3 Oxygen + 6 H+ <=> Biliverdin + Fe2+ + CO + 6 Oxidized ferredoxin + 3 H2O (R11579, EC 1.14.15.20). Catalysed by heme oxygenase (biliverdin-producing, ferredoxin): LGI35_15260.
* Cob(I)alamin => Cobamide coenzyme. ATP + Cob(I)alamin <=> Triphosphate + Cobamide coenzyme (R01492, EC 2.5.1.17). Catalysed by cob(I)alamin adenosyltransferase: LGI35_29520; cob(I)alamin adenosyltransferase: cobO.
* Cobinamide => Adenosyl cobinamide. ATP + Cobinamide <=> Triphosphate + Adenosyl cobinamide (R07268, EC 2.5.1.17). Catalysed by cob(I)alamin adenosyltransferase: LGI35_29520; cob(I)alamin adenosyltransferase: cobO.

## Compounds on the reference map, across all species
L-Glutamate; Heme; Glycine; L-Threonine; Cobamide coenzyme; 5-Aminolevulinate; Bilirubin; Biliverdin; Cytochrome c; Cob(II)alamin; Siroheme; Cob(I)alamin; Porphobilinogen; Aquacob(III)alamin; Hydroxymethylbilane; Uroporphyrinogen III; Protoporphyrinogen IX; Hemoglobin; Chlorophyllide; Protoporphyrin; Precorrin 2; Uroporphyrin III; 4,5-Dioxopentanoate; Cyanocobalamin; Protochlorophyllide; L-Glutamyl-tRNA(Glu); Transferrin[Fe(II)]2; Dimethylbenzimidazole; Transferrin[Fe(III)]2; (R)-1-Aminopropan-2-ol; Coproporphyrinogen III; Aminoimidazole ribotide; Magnesium protoporphyrin; (S)-4-Amino-5-oxopentanoate; D-1-Aminopropan-2-ol O-phosphate; Magnesium protoporphyrin monomethyl ester; N1-(5-Phospho-alpha-D-ribosyl)-5,6-dimethylbenzimidazole; Chlorophyll a; Chlorophyll b; Uroporphyrinogen I; Uroporphyrin I; Coproporphyrinogen I; Coproporphyrin I; Coproporphyrin III; Precorrin 3A; Cobyrinate; Cobinamide; alpha-Ribazole; Coenzyme F430; Sirohydrochlorin; Apoferritin; Apotransferrin; Oxyhemoglobin; Myoglobin; Cytochrome a; Catalase; Peroxidase; (3Z)-Phycocyanobilin; Bilirubin beta-diglucuronide; L-Urobilinogen; I-Urobilinogen; D-Urobilinogen; L-Urobilin; Urobilin; D-Urobilin; Pheophytin a; Bacteriopheophytin; (3Z)-Phycoerythrobilin; (3Z)-Phytochromobilin; Precorrin 6Y; Precorrin 6X; Hydrogenobyrinate; Precorrin 3B; Precorrin 4; Precorrin 8X; Precorrin 5; Hydrogenobyrinate a,c diamide; Cob(II)yrinate a,c diamide; Cob(I)yrinate a,c diamide; Adenosyl cobyrinate a,c diamide; Adenosyl cobyrinate hexaamide; Adenosyl cobinamide; Adenosyl cobinamide phosphate; Adenosine-GDP-cobinamide; Bacteriochlorophyll a; Bacteriochlorophyll b; Cobalt-sirohydrochlorin; Cobalt-precorrin 4; Cobalt-precorrin 6; Cobalt-dihydro-precorrin 6; Cobalt-precorrin 8; 15,16-Dihydrobiliverdin; 13(1)-Hydroxy-magnesium-protoporphyrin IX 13-monomethyl ester; 13(1)-Oxo-magnesium-protoporphyrin IX 13-monomethyl ester; Divinylprotochlorophyllide; Divinyl chlorophyllide a; Divinylchlorophyll a; Zn-Bacteriochlorophyll a; L-Threonine O-3-phosphate; Fe2+; Fe3+; Heme A; Heme O; Cobalt-precorrin 5A; Cobalt-precorrin 5B; Cobalt-precorrin 7; 7(1)-Hydroxychlorophyllide a; Chlorophyllide b; Cobalt-factor III; Pheophorbide a; Red chlorophyll catabolite; Pyropheophorbide a; Primary fluorescent chlorophyll catabolite; 7(1)-Hydroxychlorophyll a; 3-Vinylbacteriochlorophyllide a; 3-Hydroxyethylbacteriochlorophyllide a; 3-Hydroxyethylchlorophyllide a; Bacteriochlorophyllide a; Bacteriochlorophyllide b; 8-Ethyl-12-methyl-3-vinylbacteriochlorophyllide d; Bacteriochlorophyllide d; Bacteriochlorophyllide c; Bacteriochlorophyll d; Bacteriochlorophyll c; Ferritin; 5-Oxo-delta-bilirubin; Geranylgeranyl bacteriochlorophyllide a; Fe-coproporphyrin III; 8,12-Diethyl-3-vinylbacteriochlorophyllide d; 12-Ethyl-8-propyl-3-vinylbacteriochlorophyllide d; 12-Ethyl-8-isobutyl-3-vinylbacteriochlorophyllide d; 8-Ethyl-12-methylbacteriochlorophyllide d; 8,12-Diethylbacteriochlorophyllide d; 12-Ethyl-8-propylbacteriochlorophyllide d; 12-Ethyl-8-isobutylbacteriochlorophyllide d; Geranylgeranyl bacteriochlorophyllide b; Nickel-sirohydrochlorin; Nickel-sirohydrochlorin a,c-diamide; 15,17(3)-Seco-F430-17(3)-acid; Bacteriochlorophyllide e; Biliverdin-IX-delta; Biliverdin-IX-beta; 5-Hydroxybenzimidazole; 12,18-Didecarboxysiroheme; Dihydro-heme d1; Heme d1; 5-Methoxybenzimidazole; 5-Methoxy-6-methylbenzimidazole

This pathway is Porphyrin metabolism - Streptomyces longhuiensis.
KEGG pathway slon00860
Class: Metabolism > Metabolism of cofactors and vitamins

Porphyrins are a group of chemical compounds with the backbone ring structure consisting of four linked pyrrole units. Metal complexes of porphyrins, as well as those of corrinoids with the one-carbon shorter ring structure, play important biological roles. They include iron-containing heme, magnesium-containing chlorophyll, nickel-containing coenzyme F430 and cobalt-containing cobamide (such as vitamin B12 coenzyme) as shown in this map.

## Modules complete in this genome
* Cobalamin biosynthesis, cobyrinate a,c-diamide => cobalamin (M00122)
* Siroheme biosynthesis, glutamyl-tRNA => siroheme (M00846)
* Heme biosynthesis, bacteria, glutamyl-tRNA => coproporphyrin III => heme (M00926)

## Related pathways
* Purine metabolism; Alanine, aspartate and glutamate metabolism; Glycine, serine and threonine metabolism; Riboflavin metabolism
